A KEGG organism pathway
Organism: Salvia hispanica (chia) (Eukaryotes > Plants > Eudicots > Mint family)
Genes are placed on KEGG's reference pathway by orthology. The organism may not use every step.

## Reactions
  2-Oxo-3-hydroxy-4-phosphobutanoate <=> O-Phospho-4-hydroxy-L-threonine. O-Phospho-4-hydroxy-L-threonine + 2-Oxoglutarate <=> 2-Oxo-3-hydroxy-4-phosphobutanoate + L-Glutamate (R05085, EC 2.6.1.52). Catalysed by phosphoserine aminotransferase: 125205866.
  Pyridoxine phosphate => Pyridoxal phosphate. Pyridoxine phosphate + Oxygen <=> Hydrogen peroxide + Pyridoxal phosphate (R00278, EC 1.4.3.5). Catalysed by pyridoxamine 5'-phosphate oxidase: 125209679; pyridoxal 5'-phosphate synthase / NAD(P)H-hydrate epimerase: 125216535, 125192964, 125209852.
  D-Ribose 5-phosphate + D-Glyceraldehyde 3-phosphate + L-Glutamine => Pyridoxal phosphate. D-Ribose 5-phosphate + D-Glyceraldehyde 3-phosphate + L-Glutamine <=> Pyridoxal phosphate + L-Glutamate + 3 H2O + Orthophosphate (R10089, EC 4.3.3.6). Catalysed by pyridoxal 5'-phosphate synthase pdxS subunit: 125190167, 125214530, 125204057; pyridoxal 5'-phosphate synthase pdxT subunit: PDX2 (125189206).
  O-Phospho-4-hydroxy-L-threonine => 4-Hydroxy-L-threonine. O-Phospho-4-hydroxy-L-threonine + H2O <=> 4-Hydroxy-L-threonine + Orthophosphate (R05086, EC 4.2.3.1). Catalysed by threonine synthase: 125205741, 125196193, 125198853.
  Pyridoxine <=> Pyridoxal. Pyridoxine + NADP+ <=> Pyridoxal + NADPH + H+ (R01708, EC 1.1.1.65). Catalysed by pyridoxine 4-dehydrogenase: PLR1 (125212077).
  Pyridoxal => Pyridoxal phosphate. ATP + Pyridoxal <=> ADP + Pyridoxal phosphate (R00174, EC 2.7.1.35). Catalysed by pyridoxine kinase: 125210976, 125200102.
  Pyridoxal phosphate => Pyridoxal. Pyridoxal phosphate + H2O <=> Pyridoxal + Orthophosphate (R00173, EC 3.1.3.74). Catalysed by pyridoxal phosphate phosphatase PHOSPHO2: 125205235, 125208613, 125196413, 125197895, 125201754.
  Pyridoxine <=> Pyridoxal. Pyridoxine + Oxygen <=> Pyridoxal + Hydrogen peroxide (R01711, EC 1.4.3.5). Catalysed by pyridoxamine 5'-phosphate oxidase: 125209679; pyridoxal 5'-phosphate synthase / NAD(P)H-hydrate epimerase: 125216535, 125192964, 125209852.
  Pyridoxine => Pyridoxine phosphate. ATP + Pyridoxine <=> ADP + Pyridoxine phosphate (R01909, EC 2.7.1.35). Catalysed by pyridoxine kinase: 125210976, 125200102.
  Pyridoxine phosphate => Pyridoxine. Pyridoxine + Orthophosphate <=> Pyridoxine phosphate + H2O (R01911, EC 3.1.3.74). Catalysed by pyridoxal phosphate phosphatase PHOSPHO2: 125205235, 125208613, 125196413, 125197895, 125201754.
  Pyridoxamine phosphate => Pyridoxal phosphate. Pyridoxamine phosphate + H2O + Oxygen <=> Pyridoxal phosphate + Ammonia + Hydrogen peroxide (R00277, EC 1.4.3.5). Catalysed by pyridoxamine 5'-phosphate oxidase: 125209679; pyridoxal 5'-phosphate synthase / NAD(P)H-hydrate epimerase: 125216535, 125192964, 125209852.
  Pyridoxamine <=> Pyridoxal. Pyridoxamine + H2O + Oxygen <=> Pyridoxal + Ammonia + Hydrogen peroxide (R01710, EC 1.4.3.5). Catalysed by pyridoxamine 5'-phosphate oxidase: 125209679; pyridoxal 5'-phosphate synthase / NAD(P)H-hydrate epimerase: 125216535, 125192964, 125209852.
  Pyridoxamine => Pyridoxamine phosphate. ATP + Pyridoxamine <=> ADP + Pyridoxamine phosphate (R02493, EC 2.7.1.35). Catalysed by pyridoxine kinase: 125210976, 125200102.
  Pyridoxamine phosphate => Pyridoxamine. Pyridoxamine + Orthophosphate <=> Pyridoxamine phosphate + H2O (R02494, EC 3.1.3.74). Catalysed by pyridoxal phosphate phosphatase PHOSPHO2: 125205235, 125208613, 125196413, 125197895, 125201754.

This pathway is Vitamin B6 metabolism - Salvia hispanica (chia).
KEGG pathway shis00750
Class: Metabolism > Metabolism of cofactors and vitamins

## Modules complete in this genome
  Pyridoxal phosphate biosynthesis, R5P + glyceraldehyde-3P + glutamine => pyridoxal-P (M00916)
